# Glycine, serine and threonine metabolism - Candidatus Desulfobacillus denitrificans
KEGG pathway ddz00260
Organism: Candidatus Desulfobacillus denitrificans (Prokaryotes > Bacteria > Betaproteobacteria > Desulfobacillus)
Derived from the reference map by orthology, which does not show that the pathway is active here.
Class: Metabolism > Amino acid metabolism

[Threonine biosynthesis, aspartate => homoserine => threonine (module M00018, complete in this genome)]
1) L-Aspartate => 4-Phospho-L-aspartate. ATP + L-Aspartate <=> ADP + 4-Phospho-L-aspartate (R00480, EC 2.7.2.4). Catalysed by aspartate kinase: DSYM_17010.
2) 4-Phospho-L-aspartate => L-Aspartate 4-semialdehyde. L-Aspartate 4-semialdehyde + Orthophosphate + NADP+ <=> 4-Phospho-L-aspartate + NADPH + H+ (R02291, EC 1.2.1.11). Catalysed by aspartate-semialdehyde dehydrogenase: DSYM_10500.
3) L-Aspartate 4-semialdehyde <=> L-Homoserine. L-Homoserine + NAD+ <=> L-Aspartate 4-semialdehyde + NADH + H+ (R01773, EC 1.1.1.3). Catalysed by homoserine dehydrogenase: DSYM_18780. Alternatively: L-Homoserine + NADP+ <=> L-Aspartate 4-semialdehyde + NADPH + H+ (R01775, EC 1.1.1.3). Catalysed by homoserine dehydrogenase: DSYM_18780.
4) L-Homoserine => O-Phospho-L-homoserine. ATP + L-Homoserine <=> ADP + O-Phospho-L-homoserine (R01771, EC 2.7.1.39). Catalysed by phosphoserine / homoserine phosphotransferase: DSYM_23160.
5) O-Phospho-L-homoserine => L-Threonine. O-Phospho-L-homoserine + H2O <=> L-Threonine + Orthophosphate (R01466, EC 4.2.3.1). Catalysed by threonine synthase: DSYM_18750.

[Serine biosynthesis, glycerate-3P => serine (module M00020, complete in this genome)]
1) 3-Phospho-D-glycerate <=> 3-Phosphonooxypyruvate. 3-Phospho-D-glycerate + NAD+ <=> 3-Phosphonooxypyruvate + NADH + H+ (R01513, EC 1.1.1.95). Catalysed by D-3-phosphoglycerate dehydrogenase / 2-oxoglutarate reductase: DSYM_20090.
2) 3-Phosphonooxypyruvate <=> O-Phospho-L-serine. O-Phospho-L-serine + 2-Oxoglutarate <=> 3-Phosphonooxypyruvate + L-Glutamate (R04173, EC 2.6.1.52). Catalysed by phosphoserine aminotransferase: DSYM_20100.
3) O-Phospho-L-serine => L-Serine. O-Phospho-L-serine + H2O <=> L-Serine + Orthophosphate (R00582, EC 3.1.3.3). Catalysed by phosphoserine / homoserine phosphotransferase: DSYM_23160.

[Glycine cleavage system (module M00621, complete in this genome)]
1) Glycine + Lipoylprotein <=> [Protein]-S8-aminomethyldihydrolipoyllysine + CO2 (R03425, EC 1.4.4.2). Catalysed by glycine cleavage system P protein (glycine dehydrogenase): DSYM_12320.
2) [Protein]-S8-aminomethyldihydrolipoyllysine + Tetrahydrofolate <=> Dihydrolipoylprotein + 5,10-Methylenetetrahydrofolate + Ammonia (R04125, EC 2.1.2.10). Catalysed by glycine cleavage system T protein (aminomethyltransferase): DSYM_12340.
3) Dihydrolipoylprotein => Lipoylprotein. Dihydrolipoylprotein + NAD+ <=> Lipoylprotein + NADH + H+ (R03815, EC 1.8.1.4). Catalysed by dihydrolipoyl dehydrogenase: DSYM_17950, DSYM_24780, DSYM_25950.
4) From the substrate of step 2: Glycine + Tetrahydrofolate => Ammonia + 5,10-Methylenetetrahydrofolate. Glycine + Tetrahydrofolate + NAD+ <=> 5,10-Methylenetetrahydrofolate + Ammonia + CO2 + NADH + H+ (R01221, EC 1.4.1.27). Catalysed by glycine cleavage system P protein (glycine dehydrogenase): DSYM_12320; dihydrolipoyl dehydrogenase: DSYM_17950, DSYM_24780, DSYM_25950; glycine cleavage system T protein (aminomethyltransferase): DSYM_12340; glycine cleavage system H protein: DSYM_12330, DSYM_14750.

[Further reactions]
* Glycine <=> L-Serine. 5,10-Methylenetetrahydrofolate + Glycine + H2O <=> Tetrahydrofolate + L-Serine (R00945, EC 2.1.2.1). Catalysed by glycine hydroxymethyltransferase: DSYM_04570.
* L-Serine => Pyruvate. L-Serine <=> Pyruvate + Ammonia (R00220, EC 4.3.1.19). Catalysed by threonine dehydratase: DSYM_30340.
* L-Threonine => 2-Oxobutanoate. L-Threonine <=> 2-Oxobutanoate + Ammonia (R00996, EC 4.3.1.19). Catalysed by threonine dehydratase: DSYM_30340.
* L-Serine => Phosphatidylserine. CDP-diacylglycerol + L-Serine <=> CMP + Phosphatidylserine (R01800, EC 2.7.8.8). Catalysed by CDP-diacylglycerol---serine O-phosphatidyltransferase: DSYM_22860.
* L-Serine => L-Tryptophan. L-Serine + Indoleglycerol phosphate <=> L-Tryptophan + D-Glyceraldehyde 3-phosphate + H2O (R02722, EC 4.2.1.20). Catalysed by tryptophan synthase alpha chain: DSYM_10560; tryptophan synthase beta chain: DSYM_10550; tryptophan synthase beta chain: DSYM_03350.
* D-Glycerate <=> Hydroxypyruvate. D-Glycerate + NAD+ <=> Hydroxypyruvate + NADH + H+ (R01388, EC 1.1.1.29). Catalysed by glycerate dehydrogenase: DSYM_07140.
* D-Glycerate => 2-Phospho-D-glycerate. D-Glycerate + ATP <=> 2-Phospho-D-glycerate + ADP (R08572, EC 2.7.1.165). Catalysed by glycerate 2-kinase: DSYM_08360.
* 2-Phospho-D-glycerate <=> 3-Phospho-D-glycerate (R01518, EC 5.4.2.11). Catalysed by 2,3-bisphosphoglycerate-dependent phosphoglycerate mutase: DSYM_04650; 2,3-bisphosphoglycerate-dependent phosphoglycerate mutase: DSYM_04550.

[Modules complete in this genome]
* Serine biosynthesis, glycerate-3P => serine (M00020)
* Threonine biosynthesis, aspartate => homoserine => threonine (M00018)
* Glycine cleavage system (M00621)
